# ABC transporters - Baekduia alba
KEGG pathway bala02010
Organism: Baekduia alba (Prokaryotes > Bacteria > Actinomycetota > Baekduia)
Genes are placed on KEGG's reference pathway by orthology. The organism may not use every step.
Class: Environmental Information Processing > Membrane transport

## Interactions and regulation (reference wiring, genes placed by orthology)
* Sulfate/Thiosulfate is linked to the complex of cysA_1 + cysW + cysT (relation type not given).
* Orthophosphate is linked to the complex of pstB1/pstB/DSM104299_01601 [pstB] + pstA/pstC_2/DSM104299_01600 [pstA] + pstC1/pstC_1/DSM104299_02265 [pstC] + pstS1_1/pstS/pstS1_2 (relation type not given).
* Lipopolysaccharide is linked to the complex of DSM104299_05712 [wzt] + DSM104299_05713 [wzm] (relation type not given).
* Alkanesulfonate is linked to the complex of nrtD_3/ssuB + ssuC_2/DSM104299_03957 [ssuC] + DSM104299_03956 [ssuA]/DSM104299_04957 [ssuA]/DSM104299_04960 [ssuA] (relation type not given).
* 4-Amino-5-hydroxymethyl-2-methylpyrimidine/N-Formyl-4-amino-5-aminomethyl-2-methylpyrimidine is linked to thiY/DSM104299_03844 [thiY]/DSM104299_04660 [thiY] (relation type not given).
* Lipo-oligosaccharide is linked to the complex of DSM104299_03548 [nodI] + yadH_2 (relation type not given).
* Spermidine/Putrescine is linked to the complex of potA + potB + ydcV + spuD (relation type not given).
* Molybdate is linked to the complex of DSM104299_02806 [modB] + modA (relation type not given).
* Heme is linked to the complex of DSM104299_05753 [ccmB] + ccmC (relation type not given).
* Maltose/Maltodextrin is linked to sugC_1 group (sugC_1, sugC_2, sugC_3, sugC_4, sugC_5, sugC_6, sugC_7, msmX) (relation type not given).
* Betaine/Choline/L-Proline is linked to the complex of opuBA + opuBB + DSM104299_02913 [opuC] (relation type not given).
* Galactose oligosaccharide/Cyclomaltodextrin/Maltodextrin is linked to sugC_1 group (relation type not given).
* L-Valine/L-Leucine/L-Isoleucine is linked to the complex of livF_1 group (livF_1, livF_2, livF_3, livF_4) + lptB_1 group (lptB_1, ugpC, lptB_2, metN, DSM104299_00169 [livG]) + DSM104299_00177 [livM]/DSM104299_03528 [livM]/DSM104299_04014 [livM] + livH_1 group (livH_1, livH_2, livH_3, livH_4) + braC group (braC, DSM104299_00173 [livK], DSM104299_03530 [livK], DSM104299_04012 [livK], DSM104299_04042 [livK]) (relation type not given).
* Melibiose/Raffinose/Isomaltotriose is linked to the complex of sugC_1 group + ngcG + ngcF_1/ngcF_2 + dasA_3/DSM104299_05240 [msmE] (relation type not given).
* Mannitol/D-Sorbitol is linked to sugC_1 group (relation type not given).
* D-Methionine is linked to the complex of DSM104299_02155 [metN] + metI + metQ (relation type not given).
* Sucrose/Maltose/alpha,alpha-Trehalose is linked to sugC_1 group (relation type not given).
* alpha,alpha-Trehalose/Maltose is linked to the complex of sugB_1/sugB_2/sugB_3 + sugA_1/sugA_2 + lpqY/DSM104299_00506 [thuE] (relation type not given).
* Cellobiose is linked to sugC_1 group (relation type not given).
* alpha-1,5-L-Arabinobiose/alpha-1,5-L-Arabinotriose/alpha-1,5-L-Arabinotetraose is linked to sugC_1 group (relation type not given).
* Chitobiose is linked to sugC_1 group (relation type not given).
* Phospholipid is linked to the complex of mkl + mlaE/DSM104299_04681 [mlaE]/DSM104299_04682 [mlaE] + DSM104299_02791 [mlaD]/DSM104299_02794 [mlaD]/DSM104299_04679 [mlaD] (relation type not given).
* Manganese is linked to mntB_3 (relation type not given).
* Coelichelin/Fe-enterobactin is linked to the complex of yfiY + yfiZ + fepC + fepG (relation type not given).
* D-Glucose/D-Mannose is linked to sugC_1 group (relation type not given).
* Adenosine/Inosine/Uridine is linked to the complex of DSM104299_01193 [bmpA] + DSM104299_01196 [nupC] + rbsA_2 + DSM104299_01195 [nupB] (relation type not given).
* Fe2+/Manganese is linked to mntB_1 (relation type not given).
* Zinc cation/Manganese/Fe2+ is linked to mntB_2 (relation type not given).
* L-Arabinose is linked to araH_3 (relation type not given).
* D-Xylose is linked to the complex of frcA_2/frcA_4 + xylH_1/xylH_2 + xylF_1 group (xylF_1, xylF_2, xylF_3, xylF_4) (relation type not given).
* AI-2/D-Ribose/D-Xylose is linked to the complex of rbsA_1 group (rbsA_1, fruK_2, araG_2, fruK_4, rbsA_4, rbsA_5, araG_3, rbsA_6, frcA_3, fruK_5, rbsA_7, DSM104299_04126 [rbsA], DSM104299_04136 [rbsA]) + rbsC_1 group (rbsC_1, alsC_1, rbsC_2, rbsC_3, rbsC_4, rbsC_5, rbsC_6, rbsC_7, araH_2, rbsC_8, alsC_2, rbsC_10, rbsC_11, rbsC_12, rbsC_13, alsC_3, DSM104299_00402 [rbsC], DSM104299_00403 [rbsC], DSM104299_04137 [rbsC]) + thpA_1 group (thpA_1, thpA_2, rbsB_1, rbsB_2, rbsB_3, DSM104299_00445 [rbsB], DSM104299_00463 [rbsB], DSM104299_00789 [rbsB], DSM104299_00950 [rbsB], DSM104299_02121 [rbsB], DSM104299_03605 [rbsB], DSM104299_03611 [rbsB], DSM104299_03690 [rbsB], DSM104299_03785 [rbsB], DSM104299_04082 [rbsB], DSM104299_04133 [rbsB], DSM104299_05627 [rbsB]) (relation type not given).
* D-Galactofuranose is linked to the complex of DSM104299_04134 [ytfQ] + rbsA_3 (relation type not given).
* Cobalt ion is linked to the complex of DSM104299_01717 [cbiQ] + cbiM (relation type not given).
* Nickel is linked to the complex of DSM104299_01717 [cbiQ] + cbiM (relation type not given).
* Biotin is linked to bioY2_1/bioY2_2 (relation type not given).
* D-Rhamnose is linked to fruK_1/araG_1/fruK_3 (relation type not given).
* Xylitol is linked to araH_1/rbsC_9 (relation type not given).
* Biotin is linked to the complex of DSM104299_02321 [ecfT] + bioY2_1/bioY2_2 (relation type not given).
* myo-Inositol is linked to rbsA_8 (relation type not given).

## Genes
* sbpA (DSM104299_00742): Sulfate-binding protein [K23163]
* cysT (DSM104299_00743): Sulfate transport system permease protein CysT [K02046]
* cysW (DSM104299_00744): Sulfate transport system permease protein CysW [K02047]
* cysA_1 (DSM104299_00745): Sulfate/thiosulfate import ATP-binding protein CysA [K02045; EC 7.3.2.3]
* DSM104299_03956: hypothetical protein [K15553]
* DSM104299_04957: hypothetical protein [K15553]
* DSM104299_04960: hypothetical protein [K15553]
* DSM104299_03957: hypothetical protein [K15554]
* ssuC_2 (DSM104299_04962): Putative aliphatic sulfonates transport permease protein SsuC [K15554]
* nrtD_3 (DSM104299_03958): Nitrate import ATP-binding protein NrtD [K15555; EC 7.6.2.14]
* ssuB (DSM104299_04961): Aliphatic sulfonates import ATP-binding protein SsuB [K15555; EC 7.6.2.14]
* thiY (DSM104299_01942): Formylaminopyrimidine-binding protein [K15598]
* DSM104299_03844: hypothetical protein [K15598]
* DSM104299_04660: hypothetical protein [K15598]
* modA (DSM104299_02805): Molybdate-binding protein ModA [K02020]
* DSM104299_02806: hypothetical protein [K02018]
* spuD (DSM104299_02610): Putrescine-binding periplasmic protein SpuD [K11069]
* ydcV (DSM104299_02612): Inner membrane ABC transporter permease protein YdcV [K11070]
* potB (DSM104299_02611): Spermidine/putrescine transport system permease protein PotB [K11071]
* potA (DSM104299_02609): Spermidine/putrescine import ATP-binding protein PotA [K11072; EC 7.6.2.11]
* DSM104299_02913: hypothetical protein [K05845]
* opuBB (DSM104299_02912): Choline transport system permease protein OpuBB [K05846]
* opuBA (DSM104299_02911): Choline transport ATP-binding protein OpuBA [K05847; EC 7.6.2.9]
* sugC_1 (DSM104299_00503): Trehalose import ATP-binding protein SugC [K10112; EC 7.5.2.-]
* sugC_2 (DSM104299_00564): Trehalose import ATP-binding protein SugC [K10112; EC 7.5.2.-]
* sugC_3 (DSM104299_02137): Trehalose import ATP-binding protein SugC [K10112; EC 7.5.2.-]
* sugC_4 (DSM104299_02171): Trehalose import ATP-binding protein SugC [K10112; EC 7.5.2.-]
* sugC_5 (DSM104299_02607): Trehalose import ATP-binding protein SugC [K10112; EC 7.5.2.-]
* sugC_6 (DSM104299_04100): Trehalose import ATP-binding protein SugC [K10112; EC 7.5.2.-]
* sugC_7 (DSM104299_04693): Trehalose import ATP-binding protein SugC [K10112; EC 7.5.2.-]
* msmX (DSM104299_05237): Oligosaccharides import ATP-binding protein MsmX [K10112; EC 7.5.2.-]
* dasA_3 (DSM104299_02168): Diacetylchitobiose binding protein DasA [K10117]
* DSM104299_05240: hypothetical protein [K10117]
* ngcF_1 (DSM104299_02169): Diacetylchitobiose uptake system permease protein NgcF [K10118]
* ngcF_2 (DSM104299_05239): Diacetylchitobiose uptake system permease protein NgcF [K10118]
* ngcG (DSM104299_05238): Diacetylchitobiose uptake system permease protein NgcG [K10119]
* DSM104299_00506: hypothetical protein [K10236]
* lpqY (DSM104299_02604): Trehalose-binding lipoprotein LpqY [K10236]
* sugA_1 (DSM104299_00507): Trehalose transport system permease protein SugA [K10237]
* sugA_2 (DSM104299_02605): Trehalose transport system permease protein SugA [K10237]
* sugB_1 (DSM104299_00508): Trehalose transport system permease protein SugB [K10238]
* sugB_2 (DSM104299_02170): Trehalose transport system permease protein SugB [K10238]
* sugB_3 (DSM104299_02606): Trehalose transport system permease protein SugB [K10238]
* DSM104299_02791: hypothetical protein [K02067]
* DSM104299_02794: hypothetical protein [K02067]
* DSM104299_04679: hypothetical protein [K02067]
* DSM104299_04681: hypothetical protein [K02066]
* DSM104299_04682: hypothetical protein [K02066]
* mlaE (DSM104299_04936): Intermembrane phospholipid transport system permease protein MlaE [K02066]
* mkl (DSM104299_04680): putative ribonucleotide transport ATP-binding protein mkl [K02065]
* DSM104299_01193: hypothetical protein [K07335]
* DSM104299_01195: hypothetical protein [K23535]
* DSM104299_01196: hypothetical protein [K23536]
* rbsA_2 (DSM104299_01194): Ribose import ATP-binding protein RbsA [K23537]
* thpA_1 (DSM104299_00400): D-threitol-binding protein [K10439]
* DSM104299_00445: hypothetical protein [K10439]
* DSM104299_00463: hypothetical protein [K10439]
* DSM104299_00789: hypothetical protein [K10439]
* DSM104299_00950: hypothetical protein [K10439]
* thpA_2 (DSM104299_00973): D-threitol-binding protein [K10439]
* DSM104299_02121: hypothetical protein [K10439]
* DSM104299_03605: DNA binding protein [K10439]
* DSM104299_03611: hypothetical protein [K10439]
* rbsB_1 (DSM104299_03654): Ribose import binding protein RbsB [K10439]
* DSM104299_03690: hypothetical protein [K10439]
* rbsB_2 (DSM104299_03702): Ribose import binding protein RbsB [K10439]
* DSM104299_03785: DNA binding protein [K10439]
* DSM104299_04082: hypothetical protein [K10439]
* DSM104299_04133: hypothetical protein [K10439]
* rbsB_3 (DSM104299_04205): Ribose import binding protein RbsB [K10439]
* DSM104299_05627: hypothetical protein [K10439]
* DSM104299_00402: hypothetical protein [K10440]
* DSM104299_00403: hypothetical protein [K10440]
* rbsC_1 (DSM104299_00447): Ribose import permease protein RbsC [K10440]
* alsC_1 (DSM104299_00464): D-allose transport system permease protein AlsC [K10440]
* rbsC_2 (DSM104299_00785): Ribose import permease protein RbsC [K10440]
* rbsC_3 (DSM104299_00786): Ribose import permease protein RbsC [K10440]
* rbsC_4 (DSM104299_00952): Ribose import permease protein RbsC [K10440]
* rbsC_5 (DSM104299_00972): Ribose import permease protein RbsC [K10440]
* rbsC_6 (DSM104299_02009): Ribose import permease protein RbsC [K10440]
* rbsC_7 (DSM104299_02010): Ribose import permease protein RbsC [K10440]
* araH_2 (DSM104299_02122): L-arabinose transport system permease protein AraH [K10440]
* rbsC_8 (DSM104299_03603): Ribose import permease protein RbsC [K10440]
* alsC_2 (DSM104299_03688): D-allose transport system permease protein AlsC [K10440]
* rbsC_10 (DSM104299_03704): Ribose import permease protein RbsC [K10440]
* rbsC_11 (DSM104299_03786): Ribose import permease protein RbsC [K10440]
* rbsC_12 (DSM104299_04081): Ribose import permease protein RbsC [K10440]
* rbsC_13 (DSM104299_04125): Ribose import permease protein RbsC [K10440]
* DSM104299_04137: hypothetical protein [K10440]
* alsC_3 (DSM104299_05625): D-allose transport system permease protein AlsC [K10440]
* rbsA_1 (DSM104299_00446): Ribose import ATP-binding protein RbsA [K10441; EC 7.5.2.7]
* fruK_2 (DSM104299_00469): Fructose import ATP-binding protein FruK [K10441; EC 7.5.2.7]
* araG_2 (DSM104299_00970): Arabinose import ATP-binding protein AraG [K10441; EC 7.5.2.7]
* fruK_4 (DSM104299_02011): Fructose import ATP-binding protein FruK [K10441; EC 7.5.2.7]
* rbsA_4 (DSM104299_03604): Ribose import ATP-binding protein RbsA [K10441; EC 7.5.2.7]
* rbsA_5 (DSM104299_03613): Ribose import ATP-binding protein RbsA [K10441; EC 7.5.2.7]
* araG_3 (DSM104299_03653): Arabinose import ATP-binding protein AraG [K10441; EC 7.5.2.7]
* rbsA_6 (DSM104299_03689): Ribose import ATP-binding protein RbsA [K10441; EC 7.5.2.7]
* frcA_3 (DSM104299_03703): Fructose import ATP-binding protein FrcA [K10441; EC 7.5.2.7]
* fruK_5 (DSM104299_03787): Fructose import ATP-binding protein FruK [K10441; EC 7.5.2.7]
* rbsA_7 (DSM104299_04080): Ribose import ATP-binding protein RbsA [K10441; EC 7.5.2.7]
* DSM104299_04126: ABC transporter [K10441; EC 7.5.2.7]
* DSM104299_04136: ABC transporter [K10441; EC 7.5.2.7]
* araH_3 (DSM104299_03652): L-arabinose transport system permease protein AraH [K10538]
* DSM104299_04134: hypothetical protein [K23508]
* rbsA_3 (DSM104299_02123): Ribose import ATP-binding protein RbsA [K10820; EC 7.5.2.9]
* xylF_1 (DSM104299_00691): D-xylose-binding periplasmic protein [K10543]
* xylF_2 (DSM104299_01518): D-xylose-binding periplasmic protein [K10543]
* xylF_3 (DSM104299_03508): D-xylose-binding periplasmic protein [K10543]
* xylF_4 (DSM104299_05026): D-xylose-binding periplasmic protein [K10543]
* xylH_1 (DSM104299_03510): Xylose transport system permease protein XylH [K10544]
* xylH_2 (DSM104299_05028): Xylose transport system permease protein XylH [K10544]
* frcA_2 (DSM104299_03509): Fructose import ATP-binding protein FrcA [K10545; EC 7.5.2.10]
* frcA_4 (DSM104299_05027): Fructose import ATP-binding protein FrcA [K10545; EC 7.5.2.10]
* fruK_1 (DSM104299_00401): Fructose import ATP-binding protein FruK [K10562; EC 7.5.2.-]
* araG_1 (DSM104299_00787): Arabinose import ATP-binding protein AraG [K10562; EC 7.5.2.-]
* fruK_3 (DSM104299_00951): Fructose import ATP-binding protein FruK [K10562; EC 7.5.2.-]
* araH_1 (DSM104299_00971): L-arabinose transport system permease protein AraH [K17206]
* rbsC_9 (DSM104299_03612): Ribose import permease protein RbsC [K17206]
* rbsA_8 (DSM104299_05626): Ribose import ATP-binding protein RbsA [K17215]
* pstS1_1 (DSM104299_01598): Phosphate-binding protein PstS 1 [K02040]
* pstS (DSM104299_01608): Phosphate-binding protein PstS [K02040]
* pstS1_2 (DSM104299_02264): Phosphate-binding protein PstS 1 [K02040]
* pstC1 (DSM104299_01599): Phosphate transport system permease protein PstC 1 [K02037]
* pstC_1 (DSM104299_01609): Phosphate transport system permease protein PstC [K02037]
* DSM104299_02265: hypothetical protein [K02037]
* DSM104299_01600: hypothetical protein [K02038]
* pstA (DSM104299_01610): Phosphate transport system permease protein PstA [K02038]
* pstC_2 (DSM104299_02266): Phosphate transport system permease protein PstC [K02038]
* DSM104299_01601: ABC transporter [K02036; EC 7.3.2.1]
* pstB1 (DSM104299_01611): Phosphate import ATP-binding protein PstB 1 [K02036; EC 7.3.2.1]
* pstB (DSM104299_02267): Phosphate import ATP-binding protein PstB [K02036; EC 7.3.2.1]
* braC (DSM104299_00167): Leucine-, isoleucine-, valine-, threonine-, and alanine-binding protein [K01999]
* DSM104299_00173: hypothetical protein [K01999]
* DSM104299_03530: Leu/Ile/Val-binding protein [K01999]
* DSM104299_04012: hypothetical protein [K01999]
* DSM104299_04042: hypothetical protein [K01999]
* livH_1 (DSM104299_00168): High-affinity branched-chain amino acid transport system permease protein LivH [K01997]
* livH_2 (DSM104299_00176): High-affinity branched-chain amino acid transport system permease protein LivH [K01997]
* livH_3 (DSM104299_03529): High-affinity branched-chain amino acid transport system permease protein LivH [K01997]
* livH_4 (DSM104299_04013): High-affinity branched-chain amino acid transport system permease protein LivH [K01997]
* DSM104299_00169: ABC transporter [K01995]
* DSM104299_00177: hypothetical protein [K01998]
* DSM104299_03528: hypothetical protein [K01998]
* DSM104299_04014: hypothetical protein [K01998]
* lptB_1 (DSM104299_00170): Lipopolysaccharide export system ATP-binding protein LptB [K01995]
* ugpC (DSM104299_00174): sn-glycerol-3-phosphate import ATP-binding protein UgpC [K01995]
* lptB_2 (DSM104299_03527): Lipopolysaccharide export system ATP-binding protein LptB [K01995]
* metN (DSM104299_04015): Methionine import ATP-binding protein MetN [K01995]
* livF_1 (DSM104299_00175): High-affinity branched-chain amino acid transport ATP-binding protein LivF [K01996]
* livF_2 (DSM104299_03526): High-affinity branched-chain amino acid transport ATP-binding protein LivF [K01996]
* livF_3 (DSM104299_04016): High-affinity branched-chain amino acid transport ATP-binding protein LivF [K01996]
* livF_4 (DSM104299_04040): High-affinity branched-chain amino acid transport ATP-binding protein LivF [K01996]
* metQ (DSM104299_02157): Methionine-binding lipoprotein MetQ [K02073]
* metI (DSM104299_02156): D-methionine transport system permease protein MetI [K02072]
* DSM104299_02155: ABC transporter [K02071]
* yfiY (DSM104299_03980): putative siderophore-binding lipoprotein YfiY [K25286]
* yfiZ (DSM104299_03780): putative siderophore transport system permease protein YfiZ [K23186]
* fepG (DSM104299_03781): Ferric enterobactin transport system permease protein FepG [K23187]
* fepC (DSM104299_03782): Ferric enterobactin transport ATP-binding protein FepC [K23188; EC 7.2.2.17, 7.2.2.-]
* mntB_3 (DSM104299_03252): Manganese transport system membrane protein MntB [K19976]
* mntB_1 (DSM104299_03250): Manganese transport system membrane protein MntB [K11606]
* mntB_2 (DSM104299_03251): Manganese transport system ATP-binding protein MntB [K11710; EC 7.2.2.5]
* cbiM (DSM104299_01721): Cobalt transport protein CbiM [K02007]
* DSM104299_01717: hypothetical protein [K02008]
* bioY2_1 (DSM104299_03854): Biotin transporter BioY2 [K03523]
* bioY2_2 (DSM104299_04116): Biotin transporter BioY2 [K03523]
* DSM104299_02321: hypothetical protein [K16785]
* DSM104299_05713: hypothetical protein [K09690]
* DSM104299_05712: ABC transporter [K09691; EC 7.5.2.14]
* yadH_2 (DSM104299_03549): Inner membrane transport permease YadH [K09694]
* DSM104299_03548: ABC transporter [K09695]
* ccmC (DSM104299_05754): Heme exporter protein C [K02195]
* DSM104299_05753: hypothetical protein [K02194]
* DSM104299_01872: ABC transporter [K19340]
* ftsX (DSM104299_01490): Cell division protein FtsX [K09811]
* DSM104299_01489: ABC transporter [K09812]
* DSM104299_00611: ABC transporter [K14699; EC 7.-.-.-]
* DSM104299_03414: Putative multidrug export ATP-binding/permease protein [K18890]
* DSM104299_03925: putative ABC transporter ATP-binding/permease protein [K16012]
